PanModel (Yeast-Species-GEMs, pan): Reactions with no subsystem (part 12 of 18)
Organism: Saccharomyces cerevisiae S288C
2502 reactions and 2009 genes.

1597. tetracosanoyl-CoA transport, lipid particle-cytoplasm (r_3599)
   tetracosanoyl-CoA [lipid particle] <-> tetracosanoyl-CoA [cytoplasm]

1598. hexacosanoyl-CoA transport, cell envelope-cytoplasm (r_3615)
   hexacosanoyl-CoA [cell envelope] <-> hexacosanoyl-CoA [cytoplasm]

1599. hexacosanoyl-CoA transport (r_1833)
   hexacosanoyl-CoA [cytoplasm] <-> hexacosanoyl-CoA [endoplasmic reticulum]

1600. hexacosanoyl-CoA transport, cytoplasm-ER membrane (r_3524)
   hexacosanoyl-CoA [cytoplasm] <-> hexacosanoyl-CoA [endoplasmic reticulum membrane]

1601. fatty-acid--CoA ligase (cerotic acid), ER membrane (r_2215)
   CoA + ATP + cerotic acid <-> hexacosanoyl-CoA + AMP + diphosphate  (endoplasmic reticulum membrane)
   Genes: FAT1

1602. hexacosanoyl-CoA transport, lipid particle-cytoplasm (r_3600)
   hexacosanoyl-CoA [lipid particle] <-> hexacosanoyl-CoA [cytoplasm]

1603. 1-phosphatidyl-1D-myo-inositol 4,5-bisphosphate (1-16:0, 2-16:1) transport, cell envelope-cytoplasm (r_3616)
   1-phosphatidyl-1D-myo-inositol 4,5-bisphosphate (1-16:0, 2-16:1) [cell envelope] <-> 1-phosphatidyl-1D-myo-inositol 4,5-bisphosphate (1-16:0, 2-16:1) [cytoplasm]

1604. 1-phosphatidyl-1D-myo-inositol 4,5-bisphosphate (1-16:0, 2-16:1) transport, nucleus-cytoplasm (r_3632)
   1-phosphatidyl-1D-myo-inositol 4,5-bisphosphate (1-16:0, 2-16:1) [nucleus] <-> 1-phosphatidyl-1D-myo-inositol 4,5-bisphosphate (1-16:0, 2-16:1) [cytoplasm]

1605. 1-phosphatidyl-1D-myo-inositol 4,5-bisphosphate (1-16:1, 2-16:1) transport, cell envelope-cytoplasm (r_3617)
   1-phosphatidyl-1D-myo-inositol 4,5-bisphosphate (1-16:1, 2-16:1) [cell envelope] <-> 1-phosphatidyl-1D-myo-inositol 4,5-bisphosphate (1-16:1, 2-16:1) [cytoplasm]

1606. 1-phosphatidyl-1D-myo-inositol 4,5-bisphosphate (1-16:1, 2-16:1) transport, nucleus-cytoplasm (r_3633)
   1-phosphatidyl-1D-myo-inositol 4,5-bisphosphate (1-16:1, 2-16:1) [nucleus] <-> 1-phosphatidyl-1D-myo-inositol 4,5-bisphosphate (1-16:1, 2-16:1) [cytoplasm]

1607. 1-phosphatidyl-1D-myo-inositol 4,5-bisphosphate (1-18:0, 2-16:1) transport, cell envelope-cytoplasm (r_3618)
   1-phosphatidyl-1D-myo-inositol 4,5-bisphosphate (1-18:0, 2-16:1) [cell envelope] <-> 1-phosphatidyl-1D-myo-inositol 4,5-bisphosphate (1-18:0, 2-16:1) [cytoplasm]

1608. 1-phosphatidyl-1D-myo-inositol 4,5-bisphosphate (1-18:0, 2-16:1) transport, nucleus-cytoplasm (r_3634)
   1-phosphatidyl-1D-myo-inositol 4,5-bisphosphate (1-18:0, 2-16:1) [nucleus] <-> 1-phosphatidyl-1D-myo-inositol 4,5-bisphosphate (1-18:0, 2-16:1) [cytoplasm]

1609. 1-phosphatidyl-1D-myo-inositol 4,5-bisphosphate (1-18:1, 2-16:1) transport, cell envelope-cytoplasm (r_3619)
   1-phosphatidyl-1D-myo-inositol 4,5-bisphosphate (1-18:1, 2-16:1) [cell envelope] <-> 1-phosphatidyl-1D-myo-inositol 4,5-bisphosphate (1-18:1, 2-16:1) [cytoplasm]

1610. 1-phosphatidyl-1D-myo-inositol 4,5-bisphosphate (1-18:1, 2-16:1) transport, nucleus-cytoplasm (r_3635)
   1-phosphatidyl-1D-myo-inositol 4,5-bisphosphate (1-18:1, 2-16:1) [nucleus] <-> 1-phosphatidyl-1D-myo-inositol 4,5-bisphosphate (1-18:1, 2-16:1) [cytoplasm]

1611. 1-phosphatidyl-1D-myo-inositol 4,5-bisphosphate (1-16:0, 2-18:1) transport, cell envelope-cytoplasm (r_3620)
   1-phosphatidyl-1D-myo-inositol 4,5-bisphosphate (1-16:0, 2-18:1) [cell envelope] <-> 1-phosphatidyl-1D-myo-inositol 4,5-bisphosphate (1-16:0, 2-18:1) [cytoplasm]

1612. 1-phosphatidyl-1D-myo-inositol 4,5-bisphosphate (1-16:0, 2-18:1) transport, nucleus-cytoplasm (r_3636)
   1-phosphatidyl-1D-myo-inositol 4,5-bisphosphate (1-16:0, 2-18:1) [nucleus] <-> 1-phosphatidyl-1D-myo-inositol 4,5-bisphosphate (1-16:0, 2-18:1) [cytoplasm]

1613. 1-phosphatidyl-1D-myo-inositol 4,5-bisphosphate (1-16:1, 2-18:1) transport, cell envelope-cytoplasm (r_3621)
   1-phosphatidyl-1D-myo-inositol 4,5-bisphosphate (1-16:1, 2-18:1) [cell envelope] <-> 1-phosphatidyl-1D-myo-inositol 4,5-bisphosphate (1-16:1, 2-18:1) [cytoplasm]

1614. 1-phosphatidyl-1D-myo-inositol 4,5-bisphosphate (1-16:1, 2-18:1) transport, nucleus-cytoplasm (r_3637)
   1-phosphatidyl-1D-myo-inositol 4,5-bisphosphate (1-16:1, 2-18:1) [nucleus] <-> 1-phosphatidyl-1D-myo-inositol 4,5-bisphosphate (1-16:1, 2-18:1) [cytoplasm]

1615. 1-phosphatidyl-1D-myo-inositol 4,5-bisphosphate (1-18:0, 2-18:1) transport, cell envelope-cytoplasm (r_3622)
   1-phosphatidyl-1D-myo-inositol 4,5-bisphosphate (1-18:0, 2-18:1) [cell envelope] <-> 1-phosphatidyl-1D-myo-inositol 4,5-bisphosphate (1-18:0, 2-18:1) [cytoplasm]

1616. 1-phosphatidyl-1D-myo-inositol 4,5-bisphosphate (1-18:0, 2-18:1) transport, nucleus-cytoplasm (r_3638)
   1-phosphatidyl-1D-myo-inositol 4,5-bisphosphate (1-18:0, 2-18:1) [nucleus] <-> 1-phosphatidyl-1D-myo-inositol 4,5-bisphosphate (1-18:0, 2-18:1) [cytoplasm]

1617. 1-phosphatidyl-1D-myo-inositol 4,5-bisphosphate (1-18:1, 2-18:1) transport, cell envelope-cytoplasm (r_3623)
   1-phosphatidyl-1D-myo-inositol 4,5-bisphosphate (1-18:1, 2-18:1) [cell envelope] <-> 1-phosphatidyl-1D-myo-inositol 4,5-bisphosphate (1-18:1, 2-18:1) [cytoplasm]

1618. 1-phosphatidyl-1D-myo-inositol 4,5-bisphosphate (1-18:1, 2-18:1) transport, nucleus-cytoplasm (r_3639)
   1-phosphatidyl-1D-myo-inositol 4,5-bisphosphate (1-18:1, 2-18:1) [nucleus] <-> 1-phosphatidyl-1D-myo-inositol 4,5-bisphosphate (1-18:1, 2-18:1) [cytoplasm]

1619. 1-phosphatidyl-1D-myo-inositol 4-phosphate (1-16:0, 2-16:1) transport, cell envelope-cytoplasm (r_3624)
   1-phosphatidyl-1D-myo-inositol 4-phosphate (1-16:0, 2-16:1) [cell envelope] <-> 1-phosphatidyl-1D-myo-inositol 4-phosphate (1-16:0, 2-16:1) [cytoplasm]

1620. 1-phosphatidyl-1D-myo-inositol 4-phosphate (1-16:1, 2-16:1) transport, cell envelope-cytoplasm (r_3625)
   1-phosphatidyl-1D-myo-inositol 4-phosphate (1-16:1, 2-16:1) [cell envelope] <-> 1-phosphatidyl-1D-myo-inositol 4-phosphate (1-16:1, 2-16:1) [cytoplasm]

1621. 1-phosphatidyl-1D-myo-inositol 4-phosphate (1-18:0, 2-16:1) transport, cell envelope-cytoplasm (r_3626)
   1-phosphatidyl-1D-myo-inositol 4-phosphate (1-18:0, 2-16:1) [cell envelope] <-> 1-phosphatidyl-1D-myo-inositol 4-phosphate (1-18:0, 2-16:1) [cytoplasm]

1622. 1-phosphatidyl-1D-myo-inositol 4-phosphate (1-18:1, 2-16:1) transport, cell envelope-cytoplasm (r_3627)
   1-phosphatidyl-1D-myo-inositol 4-phosphate (1-18:1, 2-16:1) [cell envelope] <-> 1-phosphatidyl-1D-myo-inositol 4-phosphate (1-18:1, 2-16:1) [cytoplasm]

1623. 1-phosphatidyl-1D-myo-inositol 4-phosphate (1-16:0, 2-18:1) transport, cell envelope-cytoplasm (r_3628)
   1-phosphatidyl-1D-myo-inositol 4-phosphate (1-16:0, 2-18:1) [cell envelope] <-> 1-phosphatidyl-1D-myo-inositol 4-phosphate (1-16:0, 2-18:1) [cytoplasm]

1624. 1-phosphatidyl-1D-myo-inositol 4-phosphate (1-16:1, 2-18:1) transport, cell envelope-cytoplasm (r_3629)
   1-phosphatidyl-1D-myo-inositol 4-phosphate (1-16:1, 2-18:1) [cell envelope] <-> 1-phosphatidyl-1D-myo-inositol 4-phosphate (1-16:1, 2-18:1) [cytoplasm]

1625. 1-phosphatidyl-1D-myo-inositol 4-phosphate (1-18:0, 2-18:1) transport, cell envelope-cytoplasm (r_3630)
   1-phosphatidyl-1D-myo-inositol 4-phosphate (1-18:0, 2-18:1) [cell envelope] <-> 1-phosphatidyl-1D-myo-inositol 4-phosphate (1-18:0, 2-18:1) [cytoplasm]

1626. 1-phosphatidyl-1D-myo-inositol 4-phosphate (1-18:1, 2-18:1) transport, cell envelope-cytoplasm (r_3631)
   1-phosphatidyl-1D-myo-inositol 4-phosphate (1-18:1, 2-18:1) [cell envelope] <-> 1-phosphatidyl-1D-myo-inositol 4-phosphate (1-18:1, 2-18:1) [cytoplasm]

1627. diglyceride (1-16:0, 2-16:1) transport, nucleus-cytoplasm (r_3640)
   diglyceride (1-16:0, 2-16:1) [nucleus] <-> diglyceride (1-16:0, 2-16:1) [cytoplasm]

1628. diglyceride (1-16:0, 2-16:1) transport, cytoplasm-ER membrane (r_3554)
   diglyceride (1-16:0, 2-16:1) [cytoplasm] <-> diglyceride (1-16:0, 2-16:1) [endoplasmic reticulum membrane]

1629. diglyceride (1-16:0, 2-16:1) [endoplasmic reticulum membrane] SLIME rxn (r_4088)
   diglyceride (1-16:0, 2-16:1) [endoplasmic reticulum membrane] -> 0.568922 diglyceride backbone [endoplasmic reticulum membrane] + 0.256429 C16:0 chain [cytoplasm] + 0.254413 C16:1 chain [cytoplasm]
   Note: NOTES: pseudo-reaction part of the SLIMEr formalism (PR #112); units in mg/gDWh

1630. diglyceride transport (r_4058)
   diglyceride backbone [endoplasmic reticulum membrane] -> diglyceride backbone [cytoplasm]
   Note: NOTES: pseudo-reaction part of the SLIMEr formalism (PR #112); units in mg/gDWh

1631. diglyceride (1-16:0, 2-16:1) transport, cytoplasm-lipid particle (r_3588)
   diglyceride (1-16:0, 2-16:1) [cytoplasm] <-> diglyceride (1-16:0, 2-16:1) [lipid particle]

1632. diglyceride (1-16:0, 2-16:1) transport, mitochondrial membrane-cytoplasm (r_3672)
   diglyceride (1-16:0, 2-16:1) [mitochondrial membrane] <-> diglyceride (1-16:0, 2-16:1) [cytoplasm]

1633. diglyceride (1-16:1, 2-16:1) transport, nucleus-cytoplasm (r_3641)
   diglyceride (1-16:1, 2-16:1) [nucleus] <-> diglyceride (1-16:1, 2-16:1) [cytoplasm]

1634. diglyceride (1-16:1, 2-16:1) transport, cytoplasm-ER membrane (r_3555)
   diglyceride (1-16:1, 2-16:1) [cytoplasm] <-> diglyceride (1-16:1, 2-16:1) [endoplasmic reticulum membrane]

1635. diglyceride (1-16:1, 2-16:1) [endoplasmic reticulum membrane] SLIME rxn (r_4090)
   diglyceride (1-16:1, 2-16:1) [endoplasmic reticulum membrane] -> 0.56489 diglyceride backbone [endoplasmic reticulum membrane] + 0.508826 C16:1 chain [cytoplasm]
   Note: NOTES: pseudo-reaction part of the SLIMEr formalism (PR #112); units in mg/gDWh

1636. diglyceride (1-16:1, 2-16:1) transport, cytoplasm-lipid particle (r_3589)
   diglyceride (1-16:1, 2-16:1) [cytoplasm] <-> diglyceride (1-16:1, 2-16:1) [lipid particle]

1637. diglyceride (1-16:1, 2-16:1) transport, mitochondrial membrane-cytoplasm (r_3673)
   diglyceride (1-16:1, 2-16:1) [mitochondrial membrane] <-> diglyceride (1-16:1, 2-16:1) [cytoplasm]

1638. diglyceride (1-18:0, 2-16:1) transport, nucleus-cytoplasm (r_3642)
   diglyceride (1-18:0, 2-16:1) [nucleus] <-> diglyceride (1-18:0, 2-16:1) [cytoplasm]

1639. diglyceride (1-18:0, 2-16:1) transport, cytoplasm-ER membrane (r_3556)
   diglyceride (1-18:0, 2-16:1) [cytoplasm] <-> diglyceride (1-18:0, 2-16:1) [endoplasmic reticulum membrane]

1640. diglyceride (1-18:0, 2-16:1) [endoplasmic reticulum membrane] SLIME rxn (r_4092)
   diglyceride (1-18:0, 2-16:1) [endoplasmic reticulum membrane] -> 0.59496 diglyceride backbone [endoplasmic reticulum membrane] + 0.254413 C16:1 chain [cytoplasm] + 0.284483 C18:0 chain [cytoplasm]
   Note: NOTES: pseudo-reaction part of the SLIMEr formalism (PR #112); units in mg/gDWh

1641. diglyceride (1-18:0, 2-16:1) transport, cytoplasm-lipid particle (r_3590)
   diglyceride (1-18:0, 2-16:1) [cytoplasm] <-> diglyceride (1-18:0, 2-16:1) [lipid particle]

1642. diglyceride (1-18:0, 2-16:1) transport, mitochondrial membrane-cytoplasm (r_3674)
   diglyceride (1-18:0, 2-16:1) [mitochondrial membrane] <-> diglyceride (1-18:0, 2-16:1) [cytoplasm]

1643. diglyceride (1-18:1, 2-16:1) transport, nucleus-cytoplasm (r_3643)
   diglyceride (1-18:1, 2-16:1) [nucleus] <-> diglyceride (1-18:1, 2-16:1) [cytoplasm]

1644. diglyceride (1-18:1, 2-16:1) transport, cytoplasm-ER membrane (r_3557)
   diglyceride (1-18:1, 2-16:1) [cytoplasm] <-> diglyceride (1-18:1, 2-16:1) [endoplasmic reticulum membrane]

1645. diglyceride (1-18:1, 2-16:1) [endoplasmic reticulum membrane] SLIME rxn (r_4094)
   diglyceride (1-18:1, 2-16:1) [endoplasmic reticulum membrane] -> 0.592944 diglyceride backbone [endoplasmic reticulum membrane] + 0.254413 C16:1 chain [cytoplasm] + 0.282467 C18:1 chain [cytoplasm]
   Note: NOTES: pseudo-reaction part of the SLIMEr formalism (PR #112); units in mg/gDWh

1646. diglyceride (1-18:1, 2-16:1) transport, cytoplasm-lipid particle (r_3591)
   diglyceride (1-18:1, 2-16:1) [cytoplasm] <-> diglyceride (1-18:1, 2-16:1) [lipid particle]

1647. diglyceride (1-18:1, 2-16:1) transport, mitochondrial membrane-cytoplasm (r_3675)
   diglyceride (1-18:1, 2-16:1) [mitochondrial membrane] <-> diglyceride (1-18:1, 2-16:1) [cytoplasm]

1648. diglyceride (1-16:0, 2-18:1) transport, nucleus-cytoplasm (r_3644)
   diglyceride (1-16:0, 2-18:1) [nucleus] <-> diglyceride (1-16:0, 2-18:1) [cytoplasm]

1649. diglyceride (1-16:0, 2-18:1) transport, cytoplasm-ER membrane (r_3558)
   diglyceride (1-16:0, 2-18:1) [cytoplasm] <-> diglyceride (1-16:0, 2-18:1) [endoplasmic reticulum membrane]

1650. diglyceride (1-16:0, 2-18:1) [endoplasmic reticulum membrane] SLIME rxn (r_4089)
   diglyceride (1-16:0, 2-18:1) [endoplasmic reticulum membrane] -> 0.59496 diglyceride backbone [endoplasmic reticulum membrane] + 0.256429 C16:0 chain [cytoplasm] + 0.282467 C18:1 chain [cytoplasm]
   Note: NOTES: pseudo-reaction part of the SLIMEr formalism (PR #112); units in mg/gDWh

1651. diglyceride (1-16:0, 2-18:1) transport, cytoplasm-lipid particle (r_3592)
   diglyceride (1-16:0, 2-18:1) [cytoplasm] <-> diglyceride (1-16:0, 2-18:1) [lipid particle]

1652. diglyceride (1-16:0, 2-18:1) transport, mitochondrial membrane-cytoplasm (r_3676)
   diglyceride (1-16:0, 2-18:1) [mitochondrial membrane] <-> diglyceride (1-16:0, 2-18:1) [cytoplasm]

1653. diglyceride (1-16:1, 2-18:1) transport, nucleus-cytoplasm (r_3645)
   diglyceride (1-16:1, 2-18:1) [nucleus] <-> diglyceride (1-16:1, 2-18:1) [cytoplasm]

1654. diglyceride (1-16:1, 2-18:1) transport, cytoplasm-ER membrane (r_3559)
   diglyceride (1-16:1, 2-18:1) [cytoplasm] <-> diglyceride (1-16:1, 2-18:1) [endoplasmic reticulum membrane]

1655. diglyceride (1-16:1, 2-18:1) [endoplasmic reticulum membrane] SLIME rxn (r_4091)
   diglyceride (1-16:1, 2-18:1) [endoplasmic reticulum membrane] -> 0.592944 diglyceride backbone [endoplasmic reticulum membrane] + 0.254413 C16:1 chain [cytoplasm] + 0.282467 C18:1 chain [cytoplasm]
   Note: NOTES: pseudo-reaction part of the SLIMEr formalism (PR #112); units in mg/gDWh

1656. diglyceride (1-16:1, 2-18:1) transport, cytoplasm-lipid particle (r_3593)
   diglyceride (1-16:1, 2-18:1) [cytoplasm] <-> diglyceride (1-16:1, 2-18:1) [lipid particle]

1657. diglyceride (1-16:1, 2-18:1) transport, mitochondrial membrane-cytoplasm (r_3677)
   diglyceride (1-16:1, 2-18:1) [mitochondrial membrane] <-> diglyceride (1-16:1, 2-18:1) [cytoplasm]

1658. diglyceride (1-18:0, 2-18:1) transport, nucleus-cytoplasm (r_3646)
   diglyceride (1-18:0, 2-18:1) [nucleus] <-> diglyceride (1-18:0, 2-18:1) [cytoplasm]

1659. diglyceride (1-18:0, 2-18:1) transport, cytoplasm-ER membrane (r_3560)
   diglyceride (1-18:0, 2-18:1) [cytoplasm] <-> diglyceride (1-18:0, 2-18:1) [endoplasmic reticulum membrane]

1660. diglyceride (1-18:0, 2-18:1) [endoplasmic reticulum membrane] SLIME rxn (r_4093)
   diglyceride (1-18:0, 2-18:1) [endoplasmic reticulum membrane] -> 0.623014 diglyceride backbone [endoplasmic reticulum membrane] + 0.284483 C18:0 chain [cytoplasm] + 0.282467 C18:1 chain [cytoplasm]
   Note: NOTES: pseudo-reaction part of the SLIMEr formalism (PR #112); units in mg/gDWh

1661. diglyceride (1-18:0, 2-18:1) transport, cytoplasm-lipid particle (r_3594)
   diglyceride (1-18:0, 2-18:1) [cytoplasm] <-> diglyceride (1-18:0, 2-18:1) [lipid particle]

1662. diglyceride (1-18:1, 2-18:1) transport, nucleus-cytoplasm (r_3647)
   diglyceride (1-18:1, 2-18:1) [nucleus] <-> diglyceride (1-18:1, 2-18:1) [cytoplasm]

1663. diglyceride (1-18:1, 2-18:1) transport, cytoplasm-ER membrane (r_3561)
   diglyceride (1-18:1, 2-18:1) [cytoplasm] <-> diglyceride (1-18:1, 2-18:1) [endoplasmic reticulum membrane]

1664. diglyceride (1-18:1, 2-18:1) [endoplasmic reticulum membrane] SLIME rxn (r_4095)
   diglyceride (1-18:1, 2-18:1) [endoplasmic reticulum membrane] -> 0.620998 diglyceride backbone [endoplasmic reticulum membrane] + 0.564934 C18:1 chain [cytoplasm]
   Note: NOTES: pseudo-reaction part of the SLIMEr formalism (PR #112); units in mg/gDWh

1665. diglyceride (1-18:1, 2-18:1) transport, cytoplasm-lipid particle (r_3595)
   diglyceride (1-18:1, 2-18:1) [cytoplasm] <-> diglyceride (1-18:1, 2-18:1) [lipid particle]

1666. H2O transport, cytoplasm-vacuolar membrane (r_3648)
   H2O [cytoplasm] <-> H2O [vacuolar membrane]

1667. phosphate transport, cytoplasm-vacuolar membrane (r_3649)
   phosphate [cytoplasm] <-> phosphate [vacuolar membrane]
   Genes: PHO87

1668. H+ transport, cytoplasm-vacuolar membrane (r_3650)
   H+ [cytoplasm] <-> H+ [vacuolar membrane]

1669. ATP transport, cytoplasm-vacuolar membrane (r_3651)
   ATP [cytoplasm] <-> ATP [vacuolar membrane]

1670. ADP transport, cytoplasm-vacuolar membrane (r_3652)
   ADP [cytoplasm] <-> ADP [vacuolar membrane]

1671. carbon dioxide transport, cytoplasm-vacuolar membrane (r_3653)
   CO2 [cytoplasm] <-> CO2 [vacuolar membrane]

1672. 1-phosphatidyl-1D-myo-inositol 3,5-bisphosphate (1-16:0, 2-16:1) transport, vacuolar membrane-cytoplasm (r_3654)
   1-phosphatidyl-1D-myo-inositol 3,5-bisphosphate (1-16:0, 2-16:1) [vacuolar membrane] <-> 1-phosphatidyl-1D-myo-inositol 3,5-bisphosphate (1-16:0, 2-16:1) [cytoplasm]

1673. 1-phosphatidyl-1D-myo-inositol 3,5-bisphosphate (1-16:1, 2-16:1) transport, vacuolar membrane-cytoplasm (r_3655)
   1-phosphatidyl-1D-myo-inositol 3,5-bisphosphate (1-16:1, 2-16:1) [vacuolar membrane] <-> 1-phosphatidyl-1D-myo-inositol 3,5-bisphosphate (1-16:1, 2-16:1) [cytoplasm]

1674. 1-phosphatidyl-1D-myo-inositol 3,5-bisphosphate (1-18:0, 2-16:1) transport, vacuolar membrane-cytoplasm (r_3656)
   1-phosphatidyl-1D-myo-inositol 3,5-bisphosphate (1-18:0, 2-16:1) [vacuolar membrane] <-> 1-phosphatidyl-1D-myo-inositol 3,5-bisphosphate (1-18:0, 2-16:1) [cytoplasm]

1675. 1-phosphatidyl-1D-myo-inositol 3,5-bisphosphate (1-18:1, 2-16:1) transport, vacuolar membrane-cytoplasm (r_3657)
   1-phosphatidyl-1D-myo-inositol 3,5-bisphosphate (1-18:1, 2-16:1) [vacuolar membrane] <-> 1-phosphatidyl-1D-myo-inositol 3,5-bisphosphate (1-18:1, 2-16:1) [cytoplasm]

1676. 1-phosphatidyl-1D-myo-inositol 3,5-bisphosphate (1-16:0, 2-18:1) transport, vacuolar membrane-cytoplasm (r_3658)
   1-phosphatidyl-1D-myo-inositol 3,5-bisphosphate (1-16:0, 2-18:1) [vacuolar membrane] <-> 1-phosphatidyl-1D-myo-inositol 3,5-bisphosphate (1-16:0, 2-18:1) [cytoplasm]

1677. 1-phosphatidyl-1D-myo-inositol 3,5-bisphosphate (1-16:1, 2-18:1) transport, vacuolar membrane-cytoplasm (r_3659)
   1-phosphatidyl-1D-myo-inositol 3,5-bisphosphate (1-16:1, 2-18:1) [vacuolar membrane] <-> 1-phosphatidyl-1D-myo-inositol 3,5-bisphosphate (1-16:1, 2-18:1) [cytoplasm]

1678. 1-phosphatidyl-1D-myo-inositol 3,5-bisphosphate (1-18:0, 2-18:1) transport, vacuolar membrane-cytoplasm (r_3660)
   1-phosphatidyl-1D-myo-inositol 3,5-bisphosphate (1-18:0, 2-18:1) [vacuolar membrane] <-> 1-phosphatidyl-1D-myo-inositol 3,5-bisphosphate (1-18:0, 2-18:1) [cytoplasm]

1679. 1-phosphatidyl-1D-myo-inositol 3,5-bisphosphate (1-18:1, 2-18:1) transport, vacuolar membrane-cytoplasm (r_3661)
   1-phosphatidyl-1D-myo-inositol 3,5-bisphosphate (1-18:1, 2-18:1) [vacuolar membrane] <-> 1-phosphatidyl-1D-myo-inositol 3,5-bisphosphate (1-18:1, 2-18:1) [cytoplasm]

1680. H2O transport, cytoplasm-Golgi membrane (r_3662)
   H2O [cytoplasm] <-> H2O [Golgi membrane]

1681. phosphate transport, cytoplasm-Golgi membrane (r_3663)
   phosphate [cytoplasm] <-> phosphate [Golgi membrane]

1682. H+ transport, cytoplasm-Golgi membrane (r_3664)
   H+ [cytoplasm] <-> H+ [Golgi membrane]

1683. carbon dioxide transport, cytoplasm-Golgi membrane (r_3665)
   CO2 [cytoplasm] <-> CO2 [Golgi membrane]

1684. ATP transport, cytoplasm-Golgi membrane (r_3666)
   ATP [cytoplasm] <-> ATP [Golgi membrane]

1685. ADP transport, cytoplasm-Golgi membrane (r_3667)
   ADP [cytoplasm] <-> ADP [Golgi membrane]

1686. H2O transport, cytoplasm-mitochondrial membrane (r_3668)
   H2O [cytoplasm] <-> H2O [mitochondrial membrane]

1687. carbon dioxide transport, cytoplasm-mitochondrial membrane (r_3669)
   CO2 [cytoplasm] <-> CO2 [mitochondrial membrane]

1688. palmitoleoyl-CoA transport, cytoplasm-mitochondrial membrane (r_3670)
   palmitoleoyl-CoA(4-) [cytoplasm] <-> palmitoleoyl-CoA(4-) [mitochondrial membrane]

1689. lysoPC acyltransferase (1-16:0, 2-16:1), mitochondrial membrane (r_2812)
   1-acylglycerophosphocholine (16:0) + palmitoleoyl-CoA(4-) -> phosphatidylcholine (1-16:0, 2-16:1) + CoA  (mitochondrial membrane)

1690. phosphatidylcholine (1-16:0, 2-16:1) transport, ER membrane-mitochondrial membrane (r_3781)
   phosphatidylcholine (1-16:0, 2-16:1) [endoplasmic reticulum membrane] <-> phosphatidylcholine (1-16:0, 2-16:1) [mitochondrial membrane]

1691. lysoPC acyltransferase (1-16:1, 2-16:1), mitochondrial membrane (r_2814)
   1-acylglycerophosphocholine (16:1) + palmitoleoyl-CoA(4-) -> phosphatidylcholine (1-16:1, 2-16:1) + CoA  (mitochondrial membrane)

1692. phosphatidylcholine (1-16:1, 2-16:1) transport, ER membrane-mitochondrial membrane (r_3782)
   phosphatidylcholine (1-16:1, 2-16:1) [endoplasmic reticulum membrane] <-> phosphatidylcholine (1-16:1, 2-16:1) [mitochondrial membrane]

1693. lysoPC acyltransferase (1-18:0, 2-16:1), mitochondrial membrane (r_2816)
   1-acylglycerophosphocholine (18:0) + palmitoleoyl-CoA(4-) -> phosphatidylcholine (1-18:0, 2-16:1) + CoA  (mitochondrial membrane)

1694. phosphatidylcholine (1-18:0, 2-16:1) transport, ER membrane-mitochondrial membrane (r_3783)
   phosphatidylcholine (1-18:0, 2-16:1) [endoplasmic reticulum membrane] <-> phosphatidylcholine (1-18:0, 2-16:1) [mitochondrial membrane]

1695. lysoPC acyltransferase (1-18:1, 2-16:1), mitochondrial membrane (r_2818)
   1-acylglycerophosphocholine (18:1) + palmitoleoyl-CoA(4-) -> phosphatidylcholine (1-18:1, 2-16:1) + CoA  (mitochondrial membrane)

1696. phosphatidylcholine (1-18:1, 2-16:1) transport, ER membrane-mitochondrial membrane (r_3784)
   phosphatidylcholine (1-18:1, 2-16:1) [endoplasmic reticulum membrane] <-> phosphatidylcholine (1-18:1, 2-16:1) [mitochondrial membrane]

1697. oleoyl-CoA transport, cytoplasm-mitochondrial membrane (r_3671)
   oleoyl-CoA [cytoplasm] <-> oleoyl-CoA [mitochondrial membrane]

1698. lysoPC acyltransferase (1-16:0, 2-18:1), mitochondrial membrane (r_2813)
   1-acylglycerophosphocholine (16:0) + oleoyl-CoA -> phosphatidylcholine (1-16:0, 2-18:1) + CoA  (mitochondrial membrane)

1699. phosphatidylcholine (1-16:0, 2-18:1) transport, ER membrane-mitochondrial membrane (r_3785)
   phosphatidylcholine (1-16:0, 2-18:1) [endoplasmic reticulum membrane] <-> phosphatidylcholine (1-16:0, 2-18:1) [mitochondrial membrane]

1700. lysoPC acyltransferase (1-16:1, 2-18:1), mitochondrial membrane (r_2815)
   1-acylglycerophosphocholine (16:1) + oleoyl-CoA -> phosphatidylcholine (1-16:1, 2-18:1) + CoA  (mitochondrial membrane)

1701. phosphatidylcholine (1-16:1, 2-18:1) transport, ER membrane-mitochondrial membrane (r_3786)
   phosphatidylcholine (1-16:1, 2-18:1) [endoplasmic reticulum membrane] <-> phosphatidylcholine (1-16:1, 2-18:1) [mitochondrial membrane]

1702. lysoPC acyltransferase (1-18:0, 2-18:1), mitochondrial membrane (r_2817)
   1-acylglycerophosphocholine (18:0) + oleoyl-CoA -> phosphatidylcholine (1-18:0, 2-18:1) + CoA  (mitochondrial membrane)

1703. phosphatidylcholine (1-18:0, 2-18:1) transport, ER membrane-mitochondrial membrane (r_3787)
   phosphatidylcholine (1-18:0, 2-18:1) [endoplasmic reticulum membrane] <-> phosphatidylcholine (1-18:0, 2-18:1) [mitochondrial membrane]

1704. lysoPC acyltransferase (1-18:1, 2-18:1), mitochondrial membrane (r_2819)
   1-acylglycerophosphocholine (18:1) + oleoyl-CoA -> phosphatidylcholine (1-18:1, 2-18:1) + CoA  (mitochondrial membrane)

1705. phosphatidylcholine (1-18:1, 2-18:1) transport, ER membrane-mitochondrial membrane (r_3788)
   phosphatidylcholine (1-18:1, 2-18:1) [endoplasmic reticulum membrane] <-> phosphatidylcholine (1-18:1, 2-18:1) [mitochondrial membrane]

1706. coenzyme A transport, mitochondrial membrane-cytoplasm (r_3680)
   CoA [mitochondrial membrane] <-> CoA [cytoplasm]
   Genes: LEU5

1707. TAG (1-16:0, 2-16:1, 3-16:0) transport, ER membrane-lipid particle (r_3685)
   triglyceride (1-16:0, 2-16:1, 3-16:0) [endoplasmic reticulum membrane] <-> triglyceride (1-16:0, 2-16:1, 3-16:0) [lipid particle]

1708. TAG (1-16:0, 2-16:1, 3-16:1) transport, ER membrane-lipid particle (r_3686)
   triglyceride (1-16:0, 2-16:1, 3-16:1) [endoplasmic reticulum membrane] <-> triglyceride (1-16:0, 2-16:1, 3-16:1) [lipid particle]

1709. TAG (1-16:0, 2-16:1, 3-18:0) transport, ER membrane-lipid particle (r_3687)
   triglyceride (1-16:0, 2-16:1, 3-18:0) [endoplasmic reticulum membrane] <-> triglyceride (1-16:0, 2-16:1, 3-18:0) [lipid particle]

1710. TAG (1-16:0, 2-16:1, 3-18:1) transport, ER membrane-lipid particle (r_3688)
   triglyceride (1-16:0, 2-16:1, 3-18:1) [endoplasmic reticulum membrane] <-> triglyceride (1-16:0, 2-16:1, 3-18:1) [lipid particle]

1711. TAG (1-16:1, 2-16:1, 3-16:0) transport, ER membrane-lipid particle (r_3689)
   triglyceride (1-16:1, 2-16:1, 3-16:0) [endoplasmic reticulum membrane] <-> triglyceride (1-16:1, 2-16:1, 3-16:0) [lipid particle]

1712. TAG (1-16:1, 2-16:1, 3-16:1) transport, ER membrane-lipid particle (r_3690)
   triglyceride (1-16:1, 2-16:1, 3-16:1) [endoplasmic reticulum membrane] <-> triglyceride (1-16:1, 2-16:1, 3-16:1) [lipid particle]

1713. TAG (1-16:1, 2-16:1, 3-18:0) transport, ER membrane-lipid particle (r_3691)
   triglyceride (1-16:1, 2-16:1, 3-18:0) [endoplasmic reticulum membrane] <-> triglyceride (1-16:1, 2-16:1, 3-18:0) [lipid particle]

1714. TAG (1-16:1, 2-16:1, 3-18:1) transport, ER membrane-lipid particle (r_3692)
   triglyceride (1-16:1, 2-16:1, 3-18:1) [endoplasmic reticulum membrane] <-> triglyceride (1-16:1, 2-16:1, 3-18:1) [lipid particle]

1715. TAG (1-18:0, 2-16:1, 3-16:0) transport, ER membrane-lipid particle (r_3693)
   triglyceride (1-18:0, 2-16:1, 3-16:0) [endoplasmic reticulum membrane] <-> triglyceride (1-18:0, 2-16:1, 3-16:0) [lipid particle]

1716. TAG (1-18:0, 2-16:1, 3-16:1) transport, ER membrane-lipid particle (r_3694)
   triglyceride (1-18:0, 2-16:1, 3-16:1) [endoplasmic reticulum membrane] <-> triglyceride (1-18:0, 2-16:1, 3-16:1) [lipid particle]

1717. TAG (1-18:0, 2-16:1, 3-18:0) transport, ER membrane-lipid particle (r_3695)
   triglyceride (1-18:0, 2-16:1, 3-18:0) [endoplasmic reticulum membrane] <-> triglyceride (1-18:0, 2-16:1, 3-18:0) [lipid particle]

1718. TAG (1-18:0, 2-16:1, 3-18:1) transport, ER membrane-lipid particle (r_3696)
   triglyceride (1-18:0, 2-16:1, 3-18:1) [endoplasmic reticulum membrane] <-> triglyceride (1-18:0, 2-16:1, 3-18:1) [lipid particle]

1719. TAG (1-18:1, 2-16:1, 3-16:0) transport, ER membrane-lipid particle (r_3697)
   triglyceride (1-18:1, 2-16:1, 3-16:0) [endoplasmic reticulum membrane] <-> triglyceride (1-18:1, 2-16:1, 3-16:0) [lipid particle]

1720. TAG (1-18:1, 2-16:1, 3-16:1) transport, ER membrane-lipid particle (r_3698)
   triglyceride (1-18:1, 2-16:1, 3-16:1) [endoplasmic reticulum membrane] <-> triglyceride (1-18:1, 2-16:1, 3-16:1) [lipid particle]

1721. TAG (1-18:1, 2-16:1, 3-18:0) transport, ER membrane-lipid particle (r_3699)
   triglyceride (1-18:1, 2-16:1, 3-18:0) [endoplasmic reticulum membrane] <-> triglyceride (1-18:1, 2-16:1, 3-18:0) [lipid particle]

1722. TAG (1-18:1, 2-16:1, 3-18:1) transport, ER membrane-lipid particle (r_3700)
   triglyceride (1-18:1, 2-16:1, 3-18:1) [endoplasmic reticulum membrane] <-> triglyceride (1-18:1, 2-16:1, 3-18:1) [lipid particle]

1723. TAG (1-16:0, 2-18:1, 3-16:0) transport, ER membrane-lipid particle (r_3701)
   triglyceride (1-16:0, 2-18:1, 3-16:0) [endoplasmic reticulum membrane] <-> triglyceride (1-16:0, 2-18:1, 3-16:0) [lipid particle]

1724. TAG (1-16:0, 2-18:1, 3-16:1) transport, ER membrane-lipid particle (r_3702)
   triglyceride (1-16:0, 2-18:1, 3-16:1) [endoplasmic reticulum membrane] <-> triglyceride (1-16:0, 2-18:1, 3-16:1) [lipid particle]

1725. TAG (1-16:0, 2-18:1, 3-18:0) transport, ER membrane-lipid particle (r_3703)
   triglyceride (1-16:0, 2-18:1, 3-18:0) [endoplasmic reticulum membrane] <-> triglyceride (1-16:0, 2-18:1, 3-18:0) [lipid particle]

1726. TAG (1-16:0, 2-18:1, 3-18:1) transport, ER membrane-lipid particle (r_3704)
   triglyceride (1-16:0, 2-18:1, 3-18:1) [endoplasmic reticulum membrane] <-> triglyceride (1-16:0, 2-18:1, 3-18:1) [lipid particle]

1727. TAG (1-16:1, 2-18:1, 3-16:0) transport, ER membrane-lipid particle (r_3705)
   triglyceride (1-16:1, 2-18:1, 3-16:0) [endoplasmic reticulum membrane] <-> triglyceride (1-16:1, 2-18:1, 3-16:0) [lipid particle]

1728. TAG (1-16:1, 2-18:1, 3-16:1) transport, ER membrane-lipid particle (r_3706)
   triglyceride (1-16:1, 2-18:1, 3-16:1) [endoplasmic reticulum membrane] <-> triglyceride (1-16:1, 2-18:1, 3-16:1) [lipid particle]

1729. TAG (1-16:1, 2-18:1, 3-18:0) transport, ER membrane-lipid particle (r_3707)
   triglyceride (1-16:1, 2-18:1, 3-18:0) [endoplasmic reticulum membrane] <-> triglyceride (1-16:1, 2-18:1, 3-18:0) [lipid particle]

1730. TAG (1-16:1, 2-18:1, 3-18:1) transport, ER membrane-lipid particle (r_3708)
   triglyceride (1-16:1, 2-18:1, 3-18:1) [endoplasmic reticulum membrane] <-> triglyceride (1-16:1, 2-18:1, 3-18:1) [lipid particle]

1731. TAG (1-18:0, 2-18:1, 3-16:0) transport, ER membrane-lipid particle (r_3709)
   triglyceride (1-18:0, 2-18:1, 3-16:0) [endoplasmic reticulum membrane] <-> triglyceride (1-18:0, 2-18:1, 3-16:0) [lipid particle]

1732. TAG (1-18:0, 2-18:1, 3-16:1) transport, ER membrane-lipid particle (r_3710)
   triglyceride (1-18:0, 2-18:1, 3-16:1) [endoplasmic reticulum membrane] <-> triglyceride (1-18:0, 2-18:1, 3-16:1) [lipid particle]

1733. TAG (1-18:0, 2-18:1, 3-18:0) transport, ER membrane-lipid particle (r_3711)
   triglyceride (1-18:0, 2-18:1, 3-18:0) [endoplasmic reticulum membrane] <-> triglyceride (1-18:0, 2-18:1, 3-18:0) [lipid particle]

1734. TAG (1-18:0, 2-18:1, 3-18:1) transport, ER membrane-lipid particle (r_3712)
   triglyceride (1-18:0, 2-18:1, 3-18:1) [endoplasmic reticulum membrane] <-> triglyceride (1-18:0, 2-18:1, 3-18:1) [lipid particle]

1735. TAG (1-18:1, 2-18:1, 3-16:0) transport, ER membrane-lipid particle (r_3713)
   triglyceride (1-18:1, 2-18:1, 3-16:0) [endoplasmic reticulum membrane] <-> triglyceride (1-18:1, 2-18:1, 3-16:0) [lipid particle]

1736. TAG (1-18:1, 2-18:1, 3-16:1) transport, ER membrane-lipid particle (r_3714)
   triglyceride (1-18:1, 2-18:1, 3-16:1) [endoplasmic reticulum membrane] <-> triglyceride (1-18:1, 2-18:1, 3-16:1) [lipid particle]

1737. TAG (1-18:1, 2-18:1, 3-18:0) transport, ER membrane-lipid particle (r_3715)
   triglyceride (1-18:1, 2-18:1, 3-18:0) [endoplasmic reticulum membrane] <-> triglyceride (1-18:1, 2-18:1, 3-18:0) [lipid particle]

1738. TAG (1-18:1, 2-18:1, 3-18:1) transport, ER membrane-lipid particle (r_3716)
   triglyceride (1-18:1, 2-18:1, 3-18:1) [endoplasmic reticulum membrane] <-> triglyceride (1-18:1, 2-18:1, 3-18:1) [lipid particle]

1739. ergosteryl palmitoleate transport, ER membrane-lipid particle (r_3721)
   ergosteryl palmitoleate [endoplasmic reticulum membrane] <-> ergosteryl palmitoleate [lipid particle]

1740. ergosteryl oleate transport, ER membrane-lipid particle (r_3722)
   ergosteryl oleate [endoplasmic reticulum membrane] <-> ergosteryl oleate [lipid particle]

1741. episteryl palmitoleate transport, ER membrane-lipid particle (r_3723)
   episteryl palmitoleate [endoplasmic reticulum membrane] <-> episteryl palmitoleate [lipid particle]

1742. episteryl ester hydrolase (16:1), lipid particle (r_3254), EC 3.1.1.13
   H2O + episteryl palmitoleate -> H+ + palmitoleate + episterol  (lipid particle)
   Genes: YEH1

1743. episteryl oleate transport, ER membrane-lipid particle (r_3724)
   episteryl oleate [endoplasmic reticulum membrane] <-> episteryl oleate [lipid particle]

1744. episteryl ester hydrolase (18:1), lipid particle (r_3255), EC 3.1.1.13
   H2O + episteryl oleate -> H+ + oleate + episterol  (lipid particle)
   Genes: YEH1

1745. fecosteryl palmitoleate transport, ER membrane-lipid particle (r_3725)
   fecosteryl palmitoleate [endoplasmic reticulum membrane] <-> fecosteryl palmitoleate [lipid particle]

1746. fecosteryl ester hydrolase (16:1), lipid particle (r_3256), EC 3.1.1.13
   H2O + fecosteryl palmitoleate -> fecosterol + H+ + palmitoleate  (lipid particle)
   Genes: YEH1

1747. fecosteryl oleate transport, ER membrane-lipid particle (r_3726)
   fecosteryl oleate [endoplasmic reticulum membrane] <-> fecosteryl oleate [lipid particle]

1748. fecosteryl ester hydrolase (18:1), lipid particle (r_3257), EC 3.1.1.13
   H2O + fecosteryl oleate -> fecosterol + H+ + oleate  (lipid particle)
   Genes: YEH1

1749. lanosteryl palmitoleate transport, ER membrane-lipid particle (r_3727)
   lanosteryl palmitoleate [endoplasmic reticulum membrane] <-> lanosteryl palmitoleate [lipid particle]

1750. lanosteryl ester hydrolase (16:1), lipid particle (r_3258), EC 3.1.1.13
   H2O + lanosteryl palmitoleate -> H+ + palmitoleate + lanosterol  (lipid particle)
   Genes: YEH1

1751. lanosteryl oleate transport, ER membrane-lipid particle (r_3728)
   lanosteryl oleate [endoplasmic reticulum membrane] <-> lanosteryl oleate [lipid particle]

1752. lanosteryl ester hydrolase (18:1), lipid particle (r_3259), EC 3.1.1.13
   H2O + lanosteryl oleate -> H+ + oleate + lanosterol  (lipid particle)
   Genes: YEH1

1753. zymosteryl palmitoleate transport, ER membrane-lipid particle (r_3729)
   zymosteryl palmitoleate [endoplasmic reticulum membrane] <-> zymosteryl palmitoleate [lipid particle]

1754. zymosteryl ester hydrolase (16:1), lipid particle (r_3260), EC 3.1.1.13
   H2O + zymosteryl palmitoleate -> H+ + zymosterol + palmitoleate  (lipid particle)
   Genes: YEH1

1755. zymosteryl oleate transport, ER membrane-lipid particle (r_3730)
   zymosteryl oleate [endoplasmic reticulum membrane] <-> zymosteryl oleate [lipid particle]

1756. zymosteryl ester hydrolase (18:1), lipid particle (r_3261), EC 3.1.1.13
   H2O + zymosteryl oleate -> H+ + zymosterol + oleate  (lipid particle)
   Genes: YEH1

1757. phosphatidylcholine (1-16:0, 2-16:1) transport, ER membrane-lipid particle (r_3731)
   phosphatidylcholine (1-16:0, 2-16:1) [endoplasmic reticulum membrane] <-> phosphatidylcholine (1-16:0, 2-16:1) [lipid particle]

1758. phosphatidylcholine (1-16:1, 2-16:1) transport, ER membrane-lipid particle (r_3732)
   phosphatidylcholine (1-16:1, 2-16:1) [endoplasmic reticulum membrane] <-> phosphatidylcholine (1-16:1, 2-16:1) [lipid particle]

1759. phosphatidylcholine (1-18:0, 2-16:1) transport, ER membrane-lipid particle (r_3733)
   phosphatidylcholine (1-18:0, 2-16:1) [endoplasmic reticulum membrane] <-> phosphatidylcholine (1-18:0, 2-16:1) [lipid particle]

1760. phosphatidylcholine (1-18:1, 2-16:1) transport, ER membrane-lipid particle (r_3734)
   phosphatidylcholine (1-18:1, 2-16:1) [endoplasmic reticulum membrane] <-> phosphatidylcholine (1-18:1, 2-16:1) [lipid particle]

1761. phosphatidylcholine (1-16:0, 2-18:1) transport, ER membrane-lipid particle (r_3735)
   phosphatidylcholine (1-16:0, 2-18:1) [endoplasmic reticulum membrane] <-> phosphatidylcholine (1-16:0, 2-18:1) [lipid particle]

1762. phosphatidylcholine (1-16:1, 2-18:1) transport, ER membrane-lipid particle (r_3736)
   phosphatidylcholine (1-16:1, 2-18:1) [endoplasmic reticulum membrane] <-> phosphatidylcholine (1-16:1, 2-18:1) [lipid particle]

1763. phosphatidylcholine (1-18:0, 2-18:1) transport, ER membrane-lipid particle (r_3737)
   phosphatidylcholine (1-18:0, 2-18:1) [endoplasmic reticulum membrane] <-> phosphatidylcholine (1-18:0, 2-18:1) [lipid particle]

1764. phosphatidylcholine (1-18:1, 2-18:1) transport, ER membrane-lipid particle (r_3738)
   phosphatidylcholine (1-18:1, 2-18:1) [endoplasmic reticulum membrane] <-> phosphatidylcholine (1-18:1, 2-18:1) [lipid particle]

1765. 1-acylglycerophosphocholine (16:0) transport, ER membrane-lipid particle (r_3747)
   1-acylglycerophosphocholine (16:0) [endoplasmic reticulum membrane] <-> 1-acylglycerophosphocholine (16:0) [lipid particle]

1766. 1-acylglycerophosphocholine (16:1) transport, ER membrane-lipid particle (r_3748)
   1-acylglycerophosphocholine (16:1) [endoplasmic reticulum membrane] <-> 1-acylglycerophosphocholine (16:1) [lipid particle]

1767. 1-acylglycerophosphocholine (18:0) transport, ER membrane-lipid particle (r_3749)
   1-acylglycerophosphocholine (18:0) [endoplasmic reticulum membrane] <-> 1-acylglycerophosphocholine (18:0) [lipid particle]

1768. 1-acylglycerophosphocholine (18:1) transport, ER membrane-lipid particle (r_3750)
   1-acylglycerophosphocholine (18:1) [endoplasmic reticulum membrane] <-> 1-acylglycerophosphocholine (18:1) [lipid particle]